KDO(2)-lipid A biosynthesis in Stutzerimonas stutzeri A1501

Class: Glycolipid biosynthesis. Proteins placed by automatic annotation (unreviewed entries).

Sub-pathway: KDO(2)-lipid A from CMP-3-deoxy-D-manno-octulosonate and lipid IV(A)
Step 3 of 4: Kdo2-lipid IVA acyltransferase (EC 2.3.1.241). Genes: htrB (PST_1426, A4VJG6)
  an alpha-Kdo-(2->4)-alpha-Kdo-(2->6)-lipid IVA + a fatty acyl-[ACP] = an alpha-Kdo-(2->4)-alpha-Kdo-(2->6)-(acyl)-lipid IVA + holo-[ACP] [RHEA:69396]
